# Sphingolipid metabolism - Paraburkholderia edwinii
KEGG pathway pew00600
Organism: Paraburkholderia edwinii (Prokaryotes > Bacteria > Betaproteobacteria > Paraburkholderia)
The steps and any description are KEGG's general ones. This genome's genes are matched to them by orthology.
Class: Metabolism > Lipid metabolism

Reactions
* N-Acylsphingosine => Glucosylceramide. UDP-glucose + N-Acylsphingosine <=> UDP + Glucosylceramide (R01497, EC 2.4.1.80). Catalysed by ceramide glucosyltransferase: hpnI (KZJ38_18490), hpnI (KZJ38_35745).
* Lactosylceramide => Glucosylceramide. Lactosylceramide + H2O <=> Glucosylceramide + D-Galactose (R03355, EC 3.2.1.23). Catalysed by beta-galactosidase: KZJ38_32485.
